EMBL GEMs Borrelia coriaceae Co53: Pentose phosphate pathway
Organism: Borrelia coriaceae Co53
11 reactions and 5 genes.
The model file names no subsystems; reactions are grouped by the subsystem or pathway that their identifiers have in BiGG, VMH, KEGG or MetaCyc, so a group may be only a fragment of its pathway.

- Sedoheptulose 1,7-bisphosphate <=> Dihydroxyacetone phosphate + D-Erythrose 4-phosphate in the cytosol. Sedoheptulose 1,7-bisphosphate D-glyceraldehyde-3-phosphate-lyase (EC 4.1.2.13), encoded by WP_025408074.1.
- Glyceraldehyde 3-phosphate + Sedoheptulose 7-phosphate <=> D-Erythrose 4-phosphate + D-Fructose 6-phosphate in the cytosol. Transaldolase (EC 2.2.1.2), no gene assigned.
- D-Erythrose 4-phosphate + D-Xylulose 5-phosphate <=> D-Fructose 6-phosphate + Glyceraldehyde 3-phosphate in the cytosol. Transketolase (EC 2.2.1.1), no gene assigned.
- Alpha-D-Ribose 5-phosphate + D-Xylulose 5-phosphate <=> Glyceraldehyde 3-phosphate + Sedoheptulose 7-phosphate in the cytosol. Transketolase (EC 2.2.1.1), no gene assigned.
- D-Glucose 6-phosphate + NADP+ <=> 6-phospho-D-glucono-1,5-lactone + H+ + NADPH in the cytosol. Glucose 6-phosphate dehydrogenase (EC 1.1.1.49), encoded by WP_025408226.1.
- 6-phospho-D-glucono-1,5-lactone + H2O => 6-Phospho-D-gluconate + H+ in the cytosol. 6-phosphogluconolactonase (EC 3.1.1.31), no gene assigned.
- 6-Phospho-D-gluconate + NADP+ => CO2 + NADPH + D-Ribulose 5-phosphate in the cytosol. Phosphogluconate dehydrogenase (EC 1.1.1.44), encoded by WP_025408171.1.
- Alpha-D-Ribose 5-phosphate <=> D-Ribulose 5-phosphate in the cytosol. Ribose-5-phosphate isomerase (EC 5.3.1.6), encoded by WP_025408241.1.
- D-Glucose 6-phosphate <=> Beta D glucose 6 phosphate in the cytosol. Glucose 6 phosphate isomerase (EC 5.3.1.9), encoded by WP_025408306.1.
- NADP+ + Beta D glucose 6 phosphate => 6-phospho-D-glucono-1,5-lactone + H+ + NADPH in the cytosol. Beta-D-Glucose-6-phosphate NADP+ 1-oxoreductase (EC 1.1.1.49), encoded by WP_025408226.1.
- H2O + Sedoheptulose 1,7-bisphosphate => Phosphate + Sedoheptulose 7-phosphate in the cytosol. Sedoheptulose-bisphosphatase (EC 3.1.3.37), no gene assigned.

Genes: WP_025408074.1, WP_025408226.1, WP_025408306.1, WP_025408171.1, WP_025408241.1